Biosynthesis of various plant secondary metabolites - Frigidibacter mobilis
KEGG pathway daa00999
Organism: Frigidibacter mobilis (Prokaryotes > Bacteria > Alphaproteobacteria > Frigidibacter)
The steps and any description are KEGG's general ones. This genome's genes are matched to them by orthology.
Class: Metabolism > Biosynthesis of other secondary metabolites

## Reactions
L-Methionine => S-Adenosyl-L-methionine. Orthophosphate + Diphosphate + S-Adenosyl-L-methionine <=> ATP + L-Methionine + H2O (R00177, EC 2.5.1.6). Catalysed by S-adenosylmethionine synthetase: AKL17_0885.
cis-beta-D-Glucosyl-2-hydroxycinnamate => cis-2-Hydroxycinnamate. cis-beta-D-Glucosyl-2-hydroxycinnamate + H2O <=> cis-2-Hydroxycinnamate + D-Glucose (R04998, EC 3.2.1.21). Catalysed by beta-glucosidase: AKL17_1285.
3-Dehydroshikimate => 3,5-Dehydroshikimate. 3-Dehydroshikimate + NADP+ <=> 3,5-Dehydroshikimate + NADPH + H+ (R12885, EC 1.1.1.25). Catalysed by shikimate dehydrogenase: AKL17_4533.
